Methylamine degradation in Caballeronia fortuita

Class: One-carbon metabolism. Proteins placed by automatic annotation (unreviewed entries).

Other members. Genes: AWB77_05149 (A0A158DB29), AWB77_05148 (A0A158DCA9)
